# Protein homeostasis > protein quality control > plastidial Hsp70 chaperone system > nucleotide exchange factor (CGE)

Organism: Amborella trichopoda
Source: MapMan bin assignment (PLAZA 5.0)

Genes assigned to this bin (2):
- ATR0068G090
- ATR0584G063

Identifier: 19.1.4.3
Parent bin: Protein homeostasis > protein quality control > plastidial Hsp70 chaperone system
